EMBL GEMs Bacillus filamentosus SGD 14: Aromatic Compounds Degradation, B Ketoadipate pathway
Organism: Bacillus filamentosus SGD 14
8 reactions and 3 genes.
The model file names no subsystems; reactions are grouped by the subsystem or pathway that their identifiers have in BiGG, VMH, KEGG or MetaCyc, so a group may be only a fragment of its pathway.

1. 4 hydroxybenzoate NADPHoxygen oxidoreductase  3 hydroxylating, EC 1.14.13.33
   4-Hydroxybenzoate + H+ + NADPH + O2 → H2O + NADP+ + 3,4-Dihydroxybenzoate  (cytosol)
   Genes: pobA

2. Protocatechuate 3 4 dioxygenase, EC 1.13.11.3
   O2 + 3,4-Dihydroxybenzoate → 2 H+ + Cis,cis-Butadiene-1,2,4-tricarboxylate  (cytosol)

3. MUCCY kt, EC 5.5.1.2
   H+ + Cis,cis-Butadiene-1,2,4-tricarboxylate → 4-Carboxymuconolactone  (cytosol)

4. 4CMLCL kt, EC 4.1.1.44
   H+ + 4-Carboxymuconolactone → CO2 + 5-Oxo-4,5-dihydrofuran-2-acetate  (cytosol)
   Genes: B1B01_RS04775

5. 3-oxoadipate enol-lactone hydrolase, EC 3.1.1.24
   H2O + 5-Oxo-4,5-dihydrofuran-2-acetate → H+ + 3-Oxoadipate  (cytosol)
   Genes: mleCBF

6. 3-oxoadipate CoA-transferase, EC 2.8.3.6
   Succinyl-CoA + 3-Oxoadipate → 3-Oxoadipyl-CoA + Succinate  (cytosol)

7. Benzoate 1,2-dioxygenase, EC 1.14.12.10
   H+ + NADH + O2 + Benzoate → NAD+ + Cis-1,2-Dihydroxycyclohexa-3,5-diene-1-carboxylate  (cytosol)

8. 1,2-dihydrodihydroxybenzoate dehydrogenase, EC 1.3.1.25
   NAD+ + Cis-1,2-Dihydroxycyclohexa-3,5-diene-1-carboxylate → CO2 + NADH + Catechol  (cytosol)

Genes: B1B01_RS04775, pobA, mleCBF